A KEGG organism pathway
Organism: Bifidobacterium dentium Bd1 (Prokaryotes > Bacteria > Actinomycetota > Bifidobacterium)
The steps and any description are KEGG's general ones. This genome's genes are matched to them by orthology.

[Reactions]
Phosphatidate => CDP-diacylglycerol. CTP + Phosphatidate <=> Diphosphate + CDP-diacylglycerol (R01799, EC 2.7.7.41). Catalysed by phosphatidate cytidylyltransferase: cdsA (BDP_1197).
sn-Glycerol 3-phosphate <=> Glycerone phosphate. sn-Glycerol 3-phosphate + NAD+ <=> Glycerone phosphate + NADH + H+ (R00842, EC 1.1.1.94). Catalysed by glycerol-3-phosphate dehydrogenase (NAD(P)+): gpsA (BDP_0282).
1-Acyl-sn-glycerol 3-phosphate => Phosphatidate. Phosphatidate + CoA <=> 1-Acyl-sn-glycerol 3-phosphate + Acyl-CoA (R02241, EC 2.3.1.51). Catalysed by 1-acyl-sn-glycerol-3-phosphate acyltransferase: plsC2 (BDP_1415).
sn-Glycerol 3-phosphate <=> Glycerone phosphate. sn-Glycerol 3-phosphate + NADP+ <=> Glycerone phosphate + NADPH + H+ (R00844, EC 1.1.1.94). Catalysed by glycerol-3-phosphate dehydrogenase (NAD(P)+): gpsA.
CDP-diacylglycerol => Phosphatidylglycerophosphate. CDP-diacylglycerol + sn-Glycerol 3-phosphate <=> CMP + Phosphatidylglycerophosphate (R01801, EC 2.7.8.5). Catalysed by CDP-diacylglycerol---glycerol-3-phosphate 3-phosphatidyltransferase: pgsA2 (BDP_1425).
CDP-diacylglycerol + Phosphatidylglycerol => Cardiolipin. Phosphatidylglycerol + CDP-diacylglycerol <=> Cardiolipin + CMP (R02030, EC 2.7.8.41). Catalysed by cardiolipin synthase (CMP-forming): BDP_1186.

[Other genes on the map]
pldB (BDP_0049): lysophospholipase PldB [K01048; EC 3.1.1.5]

The pathway described above: Glycerophospholipid metabolism - Bifidobacterium dentium Bd1
KEGG pathway bde00564
Class: Metabolism > Lipid metabolism
